EMBL GEMs Moraxella nonliquefaciens CCUG 348: Transport, Outer Membrane
Organism: Moraxella nonliquefaciens CCUG 348
10 reactions and 2 genes.
The model file names no subsystems; reactions are grouped by the subsystem or pathway that their identifiers have in BiGG, VMH, KEGG or MetaCyc, so a group may be only a fragment of its pathway.

reaction | equation | compartment | EC | gene rule | PMID
FEENTERtonex: Fe-enterobactin transport via ton system (extracellular) | Fe-enterobactin [extracellular space] + H+ [periplasm] → H+ [cytosol] + Fe-enterobactin [periplasm] | several | - | - | -
FERtex: Ferulate transport via diffusion  extracellular to periplasm | Ferulate [extracellular space] ⇌ Ferulate [periplasm] | several | - | - | -
GUAtex: Guanine transport via diffusion (extracellular to periplasm) | Guanine [extracellular space] ⇌ Guanine [periplasm] | several | - | pal [WP_066885620_1] or I6G26_RS09335 [WP_067007015_1] | -
HPAtex: 4-hydroxyphenylacetate transport via diffusion (extracellular to periplasm) | 4-Hydroxyphenylacetate [extracellular space] ⇌ 4-Hydroxyphenylacetate [periplasm] | several | - | - | -
K2L4Atex: KDO(2)-lipid IV A transport via vector (periplasm to extracellular) | KDO(2)-lipid IV(A) [periplasm] → KDO(2)-lipid IV(A) [extracellular space] | several | - | - | -
OXFOtex: Oxalate:Formate antiporter (extracellular to periplasm) | Oxalate [extracellular space] ⇌ Oxalate [periplasm] | several | - | pal [WP_066885620_1] or I6G26_RS09335 [WP_067007015_1] | -
PHEMEtiex: Protoheme transport irreversible out via diffusion (periplasm to extracellular) | Protoheme [periplasm] → Protoheme [extracellular space] | several | - | - | -
SALCHS4FEtonex: Salmochelin S4 Fe III transport via ton system extracellular | H+ [periplasm] + Salmochelin-S4-Fe-III [extracellular space] → H+ [cytosol] + Salmochelin-S4-Fe-III [periplasm] | several | - | - | -
TOLtex: Toluene  outer membrane porin transport | Toluene [extracellular space] ⇌ Toluene [periplasm] | several | - | pal [WP_066885620_1] or I6G26_RS09335 [WP_067007015_1] | -
VANLTtex: Vanillate transport via diffusion  extracellular to periplasm | Vanillate [extracellular space] ⇌ Vanillate [periplasm] | several | - | - | -

Genes: pal, I6G26_RS09335